# Protein biosynthesis > ribosome biogenesis > small ribosomal subunit (SSU) > SSU proteome > component RPS17

Organism: Triticum turgidum
Source: MapMan bin assignment (PLAZA 5.0)

Genes assigned to this bin (2):
- TRITD1Av1G101850
- TRITD1Bv1G103320

Identifier: 17.1.3.1.19
Parent bin: Protein biosynthesis > ribosome biogenesis > small ribosomal subunit (SSU) > SSU proteome
